# Phytohormone action > signalling peptides > NCRP (non-cysteine-rich-peptide) category > IMA/FEP-peptide activity > IMA/FEP precursor polypeptide

Organism: Oryza sativa Japonica Group
Source: MapMan bin assignment (MapMan store resource 541)

Genes assigned to this bin (1):
- LOC_Os01g45914

Identifier: 11.10.1.11.1
Parent bin: Phytohormone action > signalling peptides > NCRP (non-cysteine-rich-peptide) category > IMA/FEP-peptide activity
